N(7)-methylguanine-tRNA biosynthesis in Imtechella halotolerans K1

Class: tRNA modification. Proteins placed by automatic annotation (unreviewed entries).

Member: tRNA (guanine(46)-N(7))-methyltransferase (EC 2.1.1.33). Genes: trmB (W5A_02100, I0WK61)
  guanosine(46) in tRNA + S-adenosyl-L-methionine = N(7)-methylguanosine(46) in tRNA + S-adenosyl-L-homocysteine [RHEA:42708]
